1,4-dihydroxy-2-naphthoate biosynthesis in Herbidospora solisilvae

Class: Quinol/quinone metabolism. Proteins placed by automatic annotation (unreviewed entries).

Sub-pathway: 1,4-dihydroxy-2-naphthoate from chorismate
Step 2 of 7: 2-succinyl-5-enolpyruvyl-6-hydroxy-3-cyclohexene-1-carboxylic-acid synthase (EC 2.2.1.9). Genes: menD (GT755_01435, A0A7C9JBA2), menD (GT755_33220, A0A7C9JG92)
  isochorismate + 2-oxoglutarate + H(+) = 5-enolpyruvoyl-6-hydroxy-2-succinyl-cyclohex-3-ene-1-carboxylate + CO2 [RHEA:25593]
Step 4 of 7: o-succinylbenzoate synthase (EC 4.2.1.113). Genes: menC (GT755_01440, A0A7C9J9E7)
  (1R,6R)-6-hydroxy-2-succinyl-cyclohexa-2,4-diene-1-carboxylate = 2-succinylbenzoate + H2O [RHEA:10196]
Step 6 of 7: 1,4-dihydroxy-2-naphthoyl-CoA synthase (EC 4.1.3.36). Genes: menB (GT755_33225, A0A7C9J7I6)
  2-succinylbenzoyl-CoA + H(+) = 1,4-dihydroxy-2-naphthoyl-CoA + H2O [RHEA:26562]

Not placed at a step:
Other members. Genes: menC (GT755_31940, A0A7C9NMD2)
